L-threonine biosynthesis in Pontixanthobacter aestiaquae

Class: Amino-acid biosynthesis. Proteins placed by automatic annotation (unreviewed entries).

Sub-pathway: L-threonine from L-aspartate
Step 1 of 5: aspartate kinase (EC 2.7.2.4). Genes: GRI35_00435 (A0A844Z415)
  L-aspartate + ATP = 4-phospho-L-aspartate + ADP [RHEA:23776]
Step 2 of 5: aspartate-semialdehyde dehydrogenase (EC 1.2.1.11). Genes: asd (GRI35_10685, A0A844ZAD5)
  L-aspartate 4-semialdehyde + phosphate + NADP(+) = 4-phospho-L-aspartate + NADPH + H(+) [RHEA:24284]
Step 4 of 5: homoserine kinase (EC 2.7.1.39). Genes: thrB (GRI35_06120, A0A844Z7Y8)
  L-homoserine + ATP = O-phospho-L-homoserine + ADP + H(+) [RHEA:13985]
Step 5 of 5: threonine synthase (EC 4.2.3.1). Genes: GRI35_07305 (A0A844Z8A6)
  O-phospho-L-homoserine + H2O = L-threonine + phosphate [RHEA:10840]

Not placed at a step:
Other members. Genes: GRI35_01155 (A0A844Z579)
